Ligand: C1QTNF9
Organism: Macaca mulatta

Receptors in cell-cell communication lists:
1. ADIPOR1: listed by ConnectomeDB2025; inferred from the human pair; PMID 21836066